Pathway: Arginine biosynthesis - Rahnella aceris Y9602
KEGG pathway rah00220
Organism: Rahnella aceris Y9602 (Prokaryotes > Bacteria > Enterobacteria > Rahnella)
Genes are placed on KEGG's reference pathway by orthology. The organism may not use every step.
Class: Metabolism > Amino acid metabolism

Ornithine biosynthesis, glutamate => ornithine (module M00028, complete in this genome)
(1) L-Glutamate => N-Acetyl-L-glutamate. Acetyl-CoA + L-Glutamate <=> CoA + N-Acetyl-L-glutamate (R00259, EC 2.3.1.1). Catalysed by amino-acid N-acetyltransferase: Rahaq_0841.
(2) N-Acetyl-L-glutamate => N-Acetyl-L-glutamate 5-phosphate. ATP + N-Acetyl-L-glutamate <=> ADP + N-Acetyl-L-glutamate 5-phosphate (R02649, EC 2.7.2.8). Catalysed by acetylglutamate kinase: Rahaq_4298.
(3) N-Acetyl-L-glutamate 5-phosphate => N-Acetyl-L-glutamate 5-semialdehyde. N-Acetyl-L-glutamate 5-semialdehyde + Orthophosphate + NADP+ <=> N-Acetyl-L-glutamate 5-phosphate + NADPH + H+ (R03443, EC 1.2.1.38). Catalysed by N-acetyl-gamma-glutamyl-phosphate reductase: Rahaq_4299.
(4) N-Acetyl-L-glutamate 5-semialdehyde => N-Acetylornithine. N-Acetylornithine + 2-Oxoglutarate <=> N-Acetyl-L-glutamate 5-semialdehyde + L-Glutamate (R02283, EC 2.6.1.11). Catalysed by acetylornithine/N-succinyldiaminopimelate aminotransferase: Rahaq_0285.
(5) N-Acetylornithine => L-Ornithine. N-Acetylornithine + H2O <=> Acetate + L-Ornithine (R00669, EC 3.5.1.16). Catalysed by acetylornithine deacetylase: Rahaq_2416, Rahaq_4300.

Arginine biosynthesis, ornithine => arginine (module M00844, complete in this genome)
(1) Carbamoyl phosphate + L-Ornithine => L-Citrulline. Carbamoyl phosphate + L-Ornithine <=> Orthophosphate + L-Citrulline (R01398, EC 2.1.3.3). Catalysed by ornithine carbamoyltransferase: Rahaq_3884, Rahaq_3889.
(2) L-Citrulline + L-Aspartate => N-(L-Arginino)succinate. ATP + L-Citrulline + L-Aspartate <=> AMP + Diphosphate + N-(L-Arginino)succinate (R01954, EC 6.3.4.5). Catalysed by argininosuccinate synthase: Rahaq_0785.
(3) N-(L-Arginino)succinate => L-Arginine + Fumarate. N-(L-Arginino)succinate <=> Fumarate + L-Arginine (R01086, EC 4.3.2.1). Catalysed by argininosuccinate lyase: Rahaq_2175, Rahaq_4297.

Ornithine-ammonia cycle (module M00978, partly present)
(1) Ammonia => L-Glutamine. ATP + L-Glutamate + Ammonia <=> ADP + Orthophosphate + L-Glutamine (R00253, EC 6.3.1.2). Catalysed by glutamine synthetase: Rahaq_4383.
(2) L-Glutamine => Carbamoyl phosphate. 2 ATP + L-Glutamine + HCO3- + H2O <=> 2 ADP + Orthophosphate + L-Glutamate + Carbamoyl phosphate (R00575, EC 6.3.5.5). Catalysed by carbamoyl-phosphate synthase large subunit: Rahaq_3776; carbamoyl-phosphate synthase small subunit: Rahaq_3777.
(3) Carbamoyl phosphate => L-Citrulline. Reaction R01398 (Rahaq_3884, Rahaq_3889), as in step 1 of module M00844.
(4) L-Citrulline => N-(L-Arginino)succinate. Reaction R01954 (Rahaq_0785), as in step 2 of module M00844.
(5) N-(L-Arginino)succinate => L-Arginine. Reaction R01086 (Rahaq_2175, Rahaq_4297), as in step 3 of module M00844.
(6) L-Arginine => CO2 + Ammonia. Reaction R13308. No gene is listed for this step.

Further reactions
- N-Acetyl-L-citrulline => L-Citrulline. N-Acetyl-L-citrulline + H2O <=> Acetate + L-Citrulline (R09107, EC 3.5.1.16). Catalysed by acetylornithine deacetylase: Rahaq_2416, Rahaq_4300.
- Ammonia <=> Carbamoyl phosphate. ATP + Ammonia + HCO3- <=> ADP + Carbamoyl phosphate + H2O (R00150, EC 2.7.2.2). Catalysed by carbamate kinase: Rahaq_0306, Rahaq_3888.
- L-Glutamate <=> Ammonia. L-Glutamate + NADP+ + H2O <=> 2-Oxoglutarate + Ammonia + NADPH + H+ (R00248, EC 1.4.1.4). Catalysed by glutamate dehydrogenase (NADP+): Rahaq_0547.
- L-Arginine <=> L-Citrulline. L-Arginine + H2O <=> L-Citrulline + Ammonia (R00552, EC 3.5.3.6). Catalysed by arginine deiminase: Rahaq_3887.
- L-Glutamine => Ammonia. L-Glutamine + H2O <=> L-Glutamate + Ammonia (R00256, EC 3.5.1.2, 6.3.5.5). Catalysed by glutaminase: Rahaq_3553; carbamoyl-phosphate synthase large subunit: Rahaq_3776; carbamoyl-phosphate synthase small subunit: Rahaq_3777.
- Urea <=> Urea-1-carboxylate. ATP + Urea + HCO3- <=> ADP + Orthophosphate + Urea-1-carboxylate (R00774, EC 6.3.4.6). Catalysed by urea/guanidine carboxylase: Rahaq_0075.
- Urea-1-carboxylate => CO2. Urea-1-carboxylate + H2O <=> 2 CO2 + 2 Ammonia (R00005, EC 3.5.1.54). Catalysed by allophanate hydrolase: Rahaq_0076.
- 2-Oxoglutarate => L-Glutamate. L-Alanine + 2-Oxoglutarate <=> Pyruvate + L-Glutamate (R00258, EC 2.6.1.2). Catalysed by alanine-synthesizing transaminase: Rahaq_1259.
- 2-Oxoglutarate => L-Glutamate. L-Aspartate + 2-Oxoglutarate <=> Oxaloacetate + L-Glutamate (R00355, EC 2.6.1.1). Catalysed by aspartate aminotransferase: Rahaq_1662, Rahaq_2711; aspartate aminotransferase: Rahaq_1529.

Modules complete in this genome
- Ornithine biosynthesis, glutamate => ornithine (M00028)
- Arginine biosynthesis, ornithine => arginine (M00844)
